EMBL GEMs Aquimonas voraii DSM 16957: Aromatic Compounds Degradation, B Ketoadipate pathway
Organism: Aquimonas voraii DSM 16957
4 reactions and 1 gene.
The model file names no subsystems; reactions are grouped by the subsystem or pathway that their identifiers have in BiGG, VMH, KEGG or MetaCyc, so a group may be only a fragment of its pathway.

- O2 + 3,4-Dihydroxybenzoate -> 2 H+ + Cis,cis-Butadiene-1,2,4-tricarboxylate in the cytosol. Protocatechuate 3 4 dioxygenase (EC 1.13.11.3), no gene assigned.
- H+ + Cis,cis-Butadiene-1,2,4-tricarboxylate -> 4-Carboxymuconolactone in the cytosol. MUCCY kt (EC 5.5.1.2), no gene assigned.
- H+ + 4-Carboxymuconolactone -> CO2 + 5-Oxo-4,5-dihydrofuran-2-acetate in the cytosol. 4CMLCL kt (EC 4.1.1.44), no gene assigned.
- H2O + 5-Oxo-4,5-dihydrofuran-2-acetate -> H+ + 3-Oxoadipate in the cytosol. 3-oxoadipate enol-lactone hydrolase (EC 3.1.1.24), encoded by WP_091246058.1.